One subsystem of EMBL GEMs Jeotgalicoccus saudimassiliensis 13MG44 air, a genome-scale metabolic model of Jeotgalicoccus saudimassiliensis 13MG44 air: 3 reactions and 1 gene.
The model file names no subsystems; reactions are grouped by the subsystem or pathway that their identifiers have in BiGG, VMH, KEGG or MetaCyc, so a group may be only a fragment of its pathway.

reaction | equation | compartment | EC | gene rule | PMID
FMNH2 dependent monooxygenase | Reduced FMN + O2 + Taurine → Aminoacetaldehyde + FMN + H+ + H2O + Sulfite | cytosol | - | - | -
Aminoacetaldehyde oxidation | Aminoacetaldehyde + H2O + NAD+ → Glycine + 2 H+ + NADH | cytosol | - | WP_035809954.1 | -
Sulfite reductase (menaquinol) periplasmic | 3 Menaquinol 8 [cytosol] + 2 H+ [periplasm] + Sulfite [periplasm] → 3 Menaquinone 8 [cytosol] + 3 H2O [periplasm] + Hydrogen sulfide [periplasm] | several | - | - | -

Subsystem: Sulfur metabolism